Carbohydrate metabolism > mannose metabolism > phosphosugar phosphatase
Aegilops tauschii, MapMan bin assignment (PLAZA 5.0)

Identifier: 3.6.4
Parent bin: Carbohydrate metabolism > mannose metabolism

Genes assigned to this bin (3):
- AET7Gv20047200
- AET1Gv20539100
- AET7Gv20047300
